# Arginine and proline metabolism - Ruminiclostridium papyrosolvens
KEGG pathway rpay00330
Organism: Ruminiclostridium papyrosolvens (Prokaryotes > Bacteria > Clostridia > Ruminiclostridium)
The steps and any description are KEGG's general ones. This genome's genes are matched to them by orthology.
Class: Metabolism > Amino acid metabolism

[Proline biosynthesis, glutamate => proline (module M00015, complete in this genome)]
(1) L-Glutamate => L-Glutamyl 5-phosphate. ATP + L-Glutamate <=> ADP + L-Glutamyl 5-phosphate (R00239, EC 2.7.2.11). Catalysed by glutamate 5-kinase: proB (P0092_19535).
(2) L-Glutamyl 5-phosphate => L-Glutamate 5-semialdehyde. L-Glutamate 5-semialdehyde + Orthophosphate + NADP+ <=> L-Glutamyl 5-phosphate + NADPH + H+ (R03313, EC 1.2.1.41). Catalysed by glutamate-5-semialdehyde dehydrogenase: P0092_03590.
(3) L-Glutamate 5-semialdehyde <=> (S)-1-Pyrroline-5-carboxylate. L-Glutamate 5-semialdehyde <=> (S)-1-Pyrroline-5-carboxylate + H2O (R03314). Non-enzymatic.
(4) (S)-1-Pyrroline-5-carboxylate <=> L-Proline. L-Proline + NADP+ <=> (S)-1-Pyrroline-5-carboxylate + NADPH + H+ (R01251, EC 1.5.1.2). Catalysed by pyrroline-5-carboxylate reductase: proC (P0092_12180).

[Polyamine biosynthesis, arginine => agmatine => putrescine => spermidine (module M00133, partly present)]
(1) L-Arginine => Agmatine. L-Arginine <=> Agmatine + CO2 (R00566, EC 4.1.1.19). Catalysed by arginine decarboxylase: speA (P0092_16875).
(2) Agmatine => Putrescine. Agmatine + H2O <=> Putrescine + Urea (R01157, EC 3.5.3.11). Catalysed by agmatinase: speB (P0092_04655).
(3) New starting compound: S-Adenosyl-L-methionine => S-Adenosylmethioninamine. S-Adenosyl-L-methionine + H+ <=> S-Adenosylmethioninamine + CO2 (R00178, EC 4.1.1.50). Catalysed by S-adenosylmethionine decarboxylase: speD (P0092_17205).
(4) S-Adenosylmethioninamine + Putrescine => Spermidine. Reaction R01920. No gene is listed for this step.

[Further reactions]
N-Acetylputrescine => N4-Acetylaminobutanal. N-Acetylputrescine + H2O + Oxygen <=> N4-Acetylaminobutanal + Ammonia + Hydrogen peroxide (R04025, EC 1.4.3.4). Catalysed by monoamine oxidase: P0092_12315.
(S)-1-Pyrroline-5-carboxylate <=> L-Proline. L-Proline + NAD+ <=> (S)-1-Pyrroline-5-carboxylate + NADH + H+ (R01248, EC 1.5.1.2). Catalysed by pyrroline-5-carboxylate reductase: proC.
4-Guanidinobutanamide => 4-Guanidinobutanoate. 4-Guanidinobutanamide + H2O <=> 4-Guanidinobutanoate + Ammonia (R03180, EC 3.5.1.4). Catalysed by amidase: P0092_18955.
Agmatine => N1-[(S)-3-amino-3-carboxypropyl]agmatine. N1-[(S)-3-amino-3-carboxypropyl]agmatine + NADP+ + H2O <=> Agmatine + L-Aspartate 4-semialdehyde + NADPH + H+ (R13291, EC 1.5.1.55). Catalysed by carboxyaminopropylagmatine dehydrogenase: P0092_16835.
N1-[(S)-3-amino-3-carboxypropyl]agmatine => N1-(3-Aminopropyl)agmatine. N1-[(S)-3-amino-3-carboxypropyl]agmatine <=> N1-(3-Aminopropyl)agmatine + CO2 (R13284, EC 4.1.1.127). Catalysed by carboxyaminopropylagmatine decarboxylase: nspC (P0092_16830).
L-1-Pyrroline-3-hydroxy-5-carboxylate => Hydroxyproline. Hydroxyproline + NAD+ <=> L-1-Pyrroline-3-hydroxy-5-carboxylate + NADH + H+ (R03291, EC 1.5.1.2). Catalysed by pyrroline-5-carboxylate reductase: proC.
L-1-Pyrroline-3-hydroxy-5-carboxylate => Hydroxyproline. Hydroxyproline + NADP+ <=> L-1-Pyrroline-3-hydroxy-5-carboxylate + NADPH + H+ (R03293, EC 1.5.1.2). Catalysed by pyrroline-5-carboxylate reductase: proC.
L-erythro-4-Hydroxyglutamate => (4R)-4-Hydroxy-2-oxoglutarate. L-erythro-4-Hydroxyglutamate + 2-Oxoglutarate <=> (4R)-4-Hydroxy-2-oxoglutarate + L-Glutamate (R05052, EC 2.6.1.1). Catalysed by aspartate aminotransferase: P0092_13325.

[Modules complete in this genome]
Proline biosynthesis, glutamate => proline (M00015)
